Organism: Utricularia gibba
Source: MapMan bin assignment (PLAZA 5.0)

Molybdopterin sulfurase (1):
unitig_748.g7633

MapMan bin: Coenzyme metabolism > molybdenum cofactor biosynthesis > modification
Identifier: 7.1.4
Parent bin: Coenzyme metabolism > molybdenum cofactor biosynthesis
Child terms with annotated genes: Coenzyme metabolism > molybdenum cofactor biosynthesis > modification > molybdopterin sulfurase (ABA3) (1)
